Organism: Flavobacterium petrolei. Proteins placed by automatic annotation (unreviewed entries).

Sub-pathway: L-threonine from L-aspartate
Step 1 of 5: aspartate kinase (EC 2.7.2.4). Genes: DR871_002745 (A0A482TYL1)
  L-aspartate + ATP = 4-phospho-L-aspartate + ADP [RHEA:23776]
Step 1 of 5: aspartate kinase (EC 2.7.2.4); homoserine dehydrogenase (EC 1.1.1.3). Genes: thrA (DR871_008850, A0A482TLE5), thrA (DR871_006200, A0A482TU84)
  L-aspartate + ATP = 4-phospho-L-aspartate + ADP [RHEA:23776]
  L-homoserine + NAD(+) = L-aspartate 4-semialdehyde + NADH + H(+) [RHEA:15757]
  L-homoserine + NADP(+) = L-aspartate 4-semialdehyde + NADPH + H(+) [RHEA:15761]
Step 2 of 5: aspartate-semialdehyde dehydrogenase (EC 1.2.1.11). Genes: asd (DR871_005410, A0A482TMY5)
  L-aspartate 4-semialdehyde + phosphate + NADP(+) = 4-phospho-L-aspartate + NADPH + H(+) [RHEA:24284]
Step 4 of 5: homoserine kinase (EC 2.7.1.39). Genes: thrB (DR871_008855, A0A482TVQ3)
  L-homoserine + ATP = O-phospho-L-homoserine + ADP + H(+) [RHEA:13985]
Step 5 of 5: threonine synthase (EC 4.2.3.1). Genes: DR871_008860 (A0A482THV6)
  O-phospho-L-homoserine + H2O = L-threonine + phosphate [RHEA:10840]

Pathway: L-threonine biosynthesis (amino-acid biosynthesis) in Flavobacterium petrolei.
